# Thhalv10019064m.g targets

Organism: Eutrema salsugineum
Source: PlantRegMap
Method: promoter scan with the factor's binding motif, no further support

Genes with the motif in their promoter (280):
Thhalv10000015m.g, Thhalv10000227m.g, Thhalv10000268m.g, Thhalv10000269m.g, Thhalv10000331m.g, Thhalv10000500m.g, Thhalv10000559m.g, Thhalv10000793m.g, Thhalv10000838m.g, Thhalv10000868m.g, Thhalv10001067m.g, Thhalv10001132m.g, Thhalv10001198m.g, Thhalv10001413m.g, Thhalv10001472m.g, Thhalv10001825m.g, Thhalv10002052m.g, Thhalv10002275m.g, Thhalv10002279m.g, Thhalv10002393m.g, Thhalv10002397m.g, Thhalv10002549m.g, Thhalv10002628m.g, Thhalv10002771m.g, Thhalv10002778m.g,
Thhalv10002844m.g, Thhalv10002852m.g, Thhalv10002923m.g, Thhalv10002971m.g, Thhalv10003038m.g, Thhalv10003078m.g, Thhalv10003081m.g, Thhalv10003359m.g, Thhalv10003373m.g, Thhalv10003438m.g, Thhalv10003534m.g, Thhalv10003541m.g, Thhalv10003587m.g, Thhalv10003609m.g, Thhalv10003623m.g, Thhalv10003780m.g, Thhalv10003796m.g, Thhalv10003845m.g, Thhalv10003860m.g, Thhalv10003948m.g, Thhalv10004094m.g, Thhalv10004142m.g, Thhalv10004168m.g, Thhalv10004346m.g, Thhalv10004369m.g,
Thhalv10004496m.g, Thhalv10004588m.g, Thhalv10004631m.g, Thhalv10004825m.g, Thhalv10004902m.g, Thhalv10004943m.g, Thhalv10004958m.g, Thhalv10005175m.g, Thhalv10005325m.g, Thhalv10005397m.g, Thhalv10005882m.g, Thhalv10005927m.g, Thhalv10006362m.g, Thhalv10006554m.g, Thhalv10006659m.g, Thhalv10006671m.g, Thhalv10006776m.g, Thhalv10006905m.g, Thhalv10006999m.g, Thhalv10007325m.g, Thhalv10007356m.g, Thhalv10007635m.g, Thhalv10007680m.g, Thhalv10007946m.g, Thhalv10007975m.g,
Thhalv10008015m.g, Thhalv10008094m.g, Thhalv10008144m.g, Thhalv10008377m.g, Thhalv10008383m.g, Thhalv10008474m.g, Thhalv10008818m.g, Thhalv10008991m.g, Thhalv10009286m.g, Thhalv10009693m.g, Thhalv10009695m.g, Thhalv10009731m.g, Thhalv10009902m.g, Thhalv10009910m.g, Thhalv10009938m.g, Thhalv10010111m.g, Thhalv10010134m.g, Thhalv10010243m.g, Thhalv10010483m.g, Thhalv10010928m.g, Thhalv10011083m.g, Thhalv10011123m.g, Thhalv10011143m.g, Thhalv10011230m.g, Thhalv10011333m.g,
Thhalv10011534m.g, Thhalv10011556m.g, Thhalv10011720m.g, Thhalv10011854m.g, Thhalv10011877m.g, Thhalv10012583m.g, Thhalv10012674m.g, Thhalv10012885m.g, Thhalv10013020m.g, Thhalv10013076m.g, Thhalv10013115m.g, Thhalv10013211m.g, Thhalv10013420m.g, Thhalv10013642m.g, Thhalv10013732m.g, Thhalv10013758m.g, Thhalv10013823m.g, Thhalv10013869m.g, Thhalv10013887m.g, Thhalv10013907m.g, Thhalv10014036m.g, Thhalv10014094m.g, Thhalv10014099m.g, Thhalv10014167m.g, Thhalv10014214m.g,
Thhalv10014864m.g, Thhalv10014882m.g, Thhalv10014955m.g, Thhalv10015040m.g, Thhalv10015230m.g, Thhalv10015280m.g, Thhalv10015323m.g, Thhalv10015389m.g, Thhalv10015408m.g, Thhalv10015521m.g, Thhalv10015526m.g, Thhalv10015785m.g, Thhalv10015792m.g, Thhalv10015830m.g, Thhalv10015851m.g, Thhalv10015988m.g, Thhalv10016205m.g, Thhalv10016218m.g, Thhalv10016260m.g, Thhalv10016308m.g, Thhalv10016377m.g, Thhalv10016417m.g, Thhalv10016545m.g, Thhalv10016602m.g, Thhalv10016794m.g,
Thhalv10016895m.g, Thhalv10016897m.g, Thhalv10016970m.g, Thhalv10016998m.g, Thhalv10017233m.g, Thhalv10017367m.g, Thhalv10017423m.g, Thhalv10017467m.g, Thhalv10017484m.g, Thhalv10017568m.g, Thhalv10017642m.g, Thhalv10017768m.g, Thhalv10017776m.g, Thhalv10017853m.g, Thhalv10017859m.g, Thhalv10017910m.g, Thhalv10017920m.g, Thhalv10017983m.g, Thhalv10017987m.g, Thhalv10018097m.g, Thhalv10018104m.g, Thhalv10018107m.g, Thhalv10018133m.g, Thhalv10018183m.g, Thhalv10018193m.g,
Thhalv10018343m.g, Thhalv10018469m.g, Thhalv10018512m.g, Thhalv10018612m.g, Thhalv10018648m.g, Thhalv10018727m.g, Thhalv10018769m.g, Thhalv10018961m.g, Thhalv10019000m.g, Thhalv10019143m.g, Thhalv10019520m.g, Thhalv10019622m.g, Thhalv10019629m.g, Thhalv10019781m.g, Thhalv10019822m.g, Thhalv10019829m.g, Thhalv10019915m.g, Thhalv10020287m.g, Thhalv10020317m.g, Thhalv10020407m.g, Thhalv10020597m.g, Thhalv10020679m.g, Thhalv10020846m.g, Thhalv10021029m.g, Thhalv10021067m.g,
Thhalv10021527m.g, Thhalv10021944m.g, Thhalv10021961m.g, Thhalv10021988m.g, Thhalv10022018m.g, Thhalv10022098m.g, Thhalv10022151m.g, Thhalv10022183m.g, Thhalv10022186m.g, Thhalv10022244m.g, Thhalv10022420m.g, Thhalv10022428m.g, Thhalv10022701m.g, Thhalv10022860m.g, Thhalv10022871m.g, Thhalv10023140m.g, Thhalv10023149m.g, Thhalv10023171m.g, Thhalv10023243m.g, Thhalv10023416m.g, Thhalv10023606m.g, Thhalv10023628m.g, Thhalv10023688m.g, Thhalv10023752m.g, Thhalv10023799m.g,
Thhalv10023808m.g, Thhalv10023847m.g, Thhalv10023916m.g, Thhalv10023960m.g, Thhalv10024274m.g, Thhalv10024534m.g, Thhalv10024562m.g, Thhalv10024614m.g, Thhalv10024898m.g, Thhalv10024992m.g, Thhalv10025090m.g, Thhalv10025111m.g, Thhalv10025392m.g, Thhalv10025403m.g, Thhalv10025600m.g, Thhalv10025727m.g, Thhalv10025795m.g, Thhalv10025934m.g, Thhalv10026033m.g, Thhalv10026083m.g, Thhalv10026143m.g, Thhalv10026167m.g, Thhalv10026262m.g, Thhalv10026280m.g, Thhalv10026382m.g,
Thhalv10026570m.g, Thhalv10026762m.g, Thhalv10027045m.g, Thhalv10027116m.g, Thhalv10027208m.g, Thhalv10027322m.g, Thhalv10027334m.g, Thhalv10027434m.g, Thhalv10027552m.g, Thhalv10027576m.g, Thhalv10027665m.g, Thhalv10027782m.g, Thhalv10027830m.g, Thhalv10028108m.g, Thhalv10028116m.g, Thhalv10028206m.g, Thhalv10028272m.g, Thhalv10028278m.g, Thhalv10028290m.g, Thhalv10028581m.g, Thhalv10028653m.g, Thhalv10028680m.g, Thhalv10028685m.g, Thhalv10028707m.g, Thhalv10028721m.g,
Thhalv10028757m.g, Thhalv10028779m.g, Thhalv10029233m.g, Thhalv10029349m.g, Thhalv10029392m.g
